Peptidyl-diphthamide biosynthesis in Caenorhabditis remanei

Class: Protein modification. Proteins placed by automatic annotation (unreviewed entries).

Member: diphthine--ammonia ligase (EC 6.3.1.14). Genes: CRE_23913 (E3MGE7), FL82_12762 (A0A260YND5)
  diphthine-[translation elongation factor 2] + NH4(+) + ATP = diphthamide-[translation elongation factor 2] + AMP + diphosphate + H(+) [RHEA:19753]
Member: 2-(3-amino-3-carboxypropyl)histidine synthase (EC 2.5.1.108). Genes: Cre-dph-1 (CRE_25439, E3LT68), FL82_10298 (A0A260Z9R3)
  L-histidyl-[translation elongation factor 2] + S-adenosyl-L-methionine = 2-[(3S)-amino-3-carboxypropyl]-L-histidyl-[translation elongation factor 2] + S-methyl-5'-thioadenosine + H(+) [RHEA:36783]
Member: diphthine methyl ester synthase (EC 2.1.1.314). Genes: CRE_02145 (E3LFA6)
  2-[(3S)-amino-3-carboxypropyl]-L-histidyl-[translation elongation factor 2] + 4 S-adenosyl-L-methionine = diphthine methyl ester-[translation elongation factor 2] + 4 S-adenosyl-L-homocysteine + 3 H(+) [RHEA:42652]
Other members. Genes: CRE_01808 (E3LFK6), Cre-dph-2 (CRE_01809, E3LFL1), FL82_05376 (A0A261AYK0), FL82_05380 (A0A261B0Q2)
